Fatty acid elongation in unclassified Oscillibacter (metagenomic species pangenome msp_1312)
Subsystem of Gut microbiome atlas model msp_1312, a genome-scale metabolic model of unclassified Oscillibacter (metagenomic species pangenome msp_1312). It holds 5 reactions.
The model file names no subsystems; reactions are grouped by the subsystem or pathway that their identifiers have in BiGG, VMH, KEGG or MetaCyc, so a group may be only a fragment of its pathway.

1. (S)-3-Hydroxydodecanoyl-CoA hydro-lyase (rxn02911), EC 4.2.1.17, 4.2.1.74
   (S)-3-Hydroxydodecanoyl-CoA <-> H2O + (2E)-Dodecenoyl-CoA  (cytosol)

2. (S)-3-Hydroxyhexadecanoyl-CoA hydro-lyase (rxn03240), EC 4.2.1.17, 4.2.1.74
   (S)-3-Hydroxyhexadecanoyl-CoA <-> H2O + (2E)-Hexadecenoyl-CoA  (cytosol)

3. (S)-3-Hydroxytetradecanoyl-CoA hydro-lyase (rxn03241), EC 4.2.1.17, 4.2.1.74
   (S)-3-Hydroxytetradecanoyl-CoA <-> H2O + (2E)-Tetradecenoyl-CoA  (cytosol)

4. (S)-Hydroxydecanoyl-CoA hydro-lyase (rxn03245), EC 4.2.1.17, 4.2.1.74
   (S)-Hydroxydecanoyl-CoA <-> H2O + (2E)-Decenoyl-CoA  (cytosol)

5. (S)-Hydroxyoctanoyl-CoA hydro-lyase (rxn03247), EC 4.2.1.17, 4.2.1.74
   (S)-Hydroxyoctanoyl-CoA <-> H2O + (2E)-Octenoyl-CoA  (cytosol)